Hydrogen sulfide biosynthesis in Klenkia marina

Class: Sulfur metabolism. Proteins placed by automatic annotation (unreviewed entries).

Sub-pathway: sulfite from sulfate
Step 2 of 3: adenylyl-sulfate kinase (EC 2.7.1.25). Genes: SAMN03159343_0330 (A0A1G4XAD2)
  adenosine 5'-phosphosulfate + ATP = 3'-phosphoadenylyl sulfate + ADP + H(+) [RHEA:24152]
